XMP biosynthesis via salvage pathway in Prevotella brunnea

Class: Purine metabolism. Proteins placed by automatic annotation (unreviewed entries).

Sub-pathway: XMP from xanthine
Step 1 of 1: xanthine phosphoribosyltransferase (EC 2.4.2.22). Genes: xpt (ETF27_01460, A0A5C8GM21)
  XMP + diphosphate = xanthine + 5-phospho-alpha-D-ribose 1-diphosphate [RHEA:10800]
